Igf2bp1
Organism: Rattus norvegicus (translated from human by orthology)
Evidence: text mining, prediction, high-throughput screens or automatic expansion of pathway diagrams; not curated as such by hand
Identifier: Q8CGX0
Protein name: Insulin-like growth factor 2 mRNA-binding protein 1

Text-mined or predicted regulation:
Src (Proto-oncogene tyrosine-protein kinase Src) acts on Igf2bp1 [RLIMS-P, Sparser; PMID 20631164, 26325373, 33388443]
A6HC66 induces transcription of Igf2bp1 [ExTRI; PMID 23038779]
Crx induces transcription of Igf2bp1 [ExTRI; PMID 23038779]
Transcription factors without a cited paper, each regulates transcription of Igf2bp1: A0A0A0MY02, A0A0G2K7Q3, A0A8I6AEB9, A6HTZ6, Arid3a, Atf2, Cebpd, E2f6, Ets1, Etv4, Hbp1, Hnf4g, Mbd3, Nr2f6, Sox13, Sp4, Tbp, Zhx2 [ReMap, DoRothEA confidence D]; A0A8I5ZMQ8, Egr1, Esr1, Fos, Foxa1, Foxp1, Gata2, Gata3, Hnf4a, Prdm14, Tfap2c [PAZAR, DoRothEA confidence D]; A0A8I6AMA1 [HOCOMOCO, ReMap, DoRothEA confidence C]; Zbtb7a [ENCODE-proximal, HOCOMOCO, ReMap, DoRothEA confidence C]